Glycerol degradation via glycerol kinase pathway in Dasyornis broadbenti

Class: Polyol metabolism. Proteins placed by automatic annotation (unreviewed entries).

Other members. Genes: Gk_0 (DASBRO_R02275, A0A7K6HX02), Gk_1 (DASBRO_R00817, A0A7K6I904)
